Succinyl-CoA degradation in Collichthys lucidus

Class: Ketone metabolism. Proteins placed by automatic annotation (unreviewed entries).

Sub-pathway: acetoacetyl-CoA from succinyl-CoA
Step 1 of 1: 3-oxoacid CoA-transferase (EC 2.8.3.5). Genes: D9C73_012619 (A0A4U5UXQ1)
  a 3-oxo acid + succinyl-CoA = a 3-oxoacyl-CoA + succinate [RHEA:24564]
